EMBL GEMs Parvularcula oceani JLT2013: Exchange and demand reactions
Organism: Parvularcula oceani JLT2013
146 reactions.

Boundary reactions, extracellular space, both ways: D-Glucose; H2O; Meso-2,6-Diaminoheptanedioate; H+; Bicarbonate; 2-Phosphoglycolate; L-Leucine; 3-Methylbutanoic acid; 4-Hydroxybenzaldehyde; L-Alanine; Chloride; L-alanine-D-glutamate-meso-2,6-diaminoheptanedioate-D-alanine; 5-Methylthio-D-ribose; Dextrin; L-Arabinose; L Arabinitol; 4-Aminobutanoate; Acetaldehyde; Acetate; Choline; Phosphate; Adenosine; Ammonium; D-Alanine; Glycine; L-Arginine; Cys-Gly; Fe3+; L-Lysine; Ornithine; Arsenite; Arsenate; Potassium; L-Proline; Methanol; Butyrate (n-C4:0); Benzaldehyde; Benzoate; Calcium; Cellulose (n=6 repeating units); Citrate; Magnesium; Mn2+; Co2+; Zinc; Succinate; Formate; Oxalate; CO2; Cu2+; Cu+; O2; L-Glutamate; Cytidine; Deoxyadenosine; Decanoate (n-C10:0); Deoxycytidine; D-Lactate; D-Serine; DTMP; Deoxyuridine; 1-deoxy-D-xylulose; D-Galacturonate; Ethanolamine; Ethanol; H2; Fe2+; Enterochelin; Fe-enterobactin; Folate; D-Fructose; Fumarate; D-Galactose; Beta D-Galactose; Reduced glutathione; D-Glucuronate; Beta-1,3/1,4-glucan (Barley, n=6, Glc beta1->3,4 Glc); Beta-1,3/1,4-glucan (Barley, n=4, Glc beta1->3,4 Glc); Glycine betaine; Glycolate; Glycerol; Guanine; Hydrogen sulfide; L-Histidine; 4-Hydroxyphenylacetate; Hypoxanthine; L-Isoleucine; Indole; Myo-Inositol; KDO(2)-lipid IV(A); Alpha L Arabinan; Lactose; L-Lactate; Laminaribiose; L-Lyxose; Maltoheptaose; Two linked disacharide pentapeptide murein units (uncrosslinked, middle of chain); Two disacharide linked murein units, pentapeptide crosslinked tetrapeptide (A2pm->D-ala) (middle of chain); Three disacharide linked murein units (pentapeptide crosslinked tetrapeptide (A2pm->D-ala) tetrapeptide corsslinked tetrapeptide (A2pm->D-ala)) (middle of chain); Two disacharide linked murein units, tetrapeptide corsslinked tetrapeptide (A2pm->D-ala) (middle of chain); Three disacharide linked murein units (tetrapeptide crosslinked tetrapeptide (A2pm->D-ala) & tetrapeptide corsslinked tetrapeptide (A2pm->D-ala)) (middle of chain); Two linked disacharide pentapeptide and tetrapeptide murein units (uncrosslinked, middle of chain); Two linked disacharide tetrapeptide murein units (uncrosslinked, middle of chain); Two linked disacharide tetrapeptide and tripeptide murein units (uncrosslinked, middle of chain); Two linked disacharide pentapeptide and tripeptide murein units (uncrosslinked, middle of chain); Undecaprenyl-diphospho-N-acetylmuramoyl-(N-acetylglucosamine)-L-ala-D-glu-meso-2,6-diaminopimeloyl-D-ala-D-ala; NMN; Nitrite; N Ribosylnicotinamide C11H15N2O5; Nitrate; Uridine; Undecaprenyl diphosphate galactose-rhamnose-mannose-abequose-acetyl; Octanoate (n-C8:0); Orotate; Phthiocerol dimycocerosate A (Mtb); Propionate (n-C3:0); Phenylpropanoate; L-Prolinylglycine; Putrescine; Pyridoxine; Pyruvate; Sulfate; Urate; L-Valine; Spermidine; Salmochelin-S4-Fe-III; Salmochelin-S4; Sulfite; Sulfur; Sucrose; D-tartrate; Thymidine; Toluene; Trehalose; Thiosulfate; Xylan (12 backbone units, 3 glcur side chain); Xylan (4 backbone units, 1 glcur side chain); Xylan (8 backbone units, 2 glcur side chain); Xylotriose; Xylobiose.

Boundary reactions, cytosol, leaves the system: 2-Octaprenyl-6-hydroxyphenol; P-Cresol; 5'-deoxyribose; Heme O; Lipoate (protein bound); Siroheme.